Protoheme biosynthesis in Kocuria tytonicola

Class: Porphyrin-containing compound metabolism. Proteins placed by automatic annotation (unreviewed entries).

Member: coproporphyrinogen III oxidase (coproporphyrin-forming) (EC 1.3.3.15). Genes: hemG (EAE32_05250, A0A3L9LBW7)
  coproporphyrinogen III + 3 O2 = coproporphyrin III + 3 H2O2 [RHEA:43436]
Member: coproporphyrin ferrochelatase (EC 4.99.1.9). Genes: cpfC (EAE32_05260, A0A3L9L883)
  Fe-coproporphyrin III + 2 H(+) = coproporphyrin III + Fe(2+) [RHEA:49572]
